# Coenzyme metabolism > iron-sulfur cluster assembly machinery > cytosolic CIA system > transfer phase > assembly factor (MMS19)

Organism: Vanilla planifolia
Source: MapMan bin assignment (PLAZA 5.0)

Genes assigned to this bin (3):
- HPP92_007690
- HPP92_007773
- HPP92_007804

Identifier: 7.11.3.2.3
Parent bin: Coenzyme metabolism > iron-sulfur cluster assembly machinery > cytosolic CIA system > transfer phase
